Phosphatidylethanolamine biosynthesis in Rhodamnia argentea

Class: Phospholipid metabolism. Proteins placed by automatic annotation (unreviewed entries).

Sub-pathway: phosphatidylethanolamine from CDP-diacylglycerol
Step 1 of 2: CDP-diacylglycerol--serine O-phosphatidyltransferase (EC 2.7.8.8). Genes: LOC115728724 (A0A8B8MXT9)
  a CDP-1,2-diacyl-sn-glycerol + L-serine = a 1,2-diacyl-sn-glycero-3-phospho-L-serine + CMP + H(+) [RHEA:16913]
Step 2 of 2: phosphatidylserine decarboxylase (EC 4.1.1.65). Genes: LOC115727291 (A0A8B8MTC8), LOC115755136 (A0A8B8QTE9)
  a 1,2-diacyl-sn-glycero-3-phospho-L-serine + H(+) = a 1,2-diacyl-sn-glycero-3-phosphoethanolamine + CO2 [RHEA:20828]

Sub-pathway: phosphatidylethanolamine from ethanolamine
Step 2 of 3: ethanolamine-phosphate cytidylyltransferase (EC 2.7.7.14). Genes: LOC115752516 (A0A8B8QJ92)
  phosphoethanolamine + CTP + H(+) = CDP-ethanolamine + diphosphate [RHEA:24592]
